# Citrate cycle (TCA cycle) - Nitrosomonas sp. AL212
KEGG pathway nit00020
Organism: Nitrosomonas sp. AL212 (Prokaryotes > Bacteria > Betaproteobacteria > Nitrosomonas)
Projected from a reference pathway through KEGG orthologs, so not all of it need apply to this organism.
Class: Metabolism > Carbohydrate metabolism

The citrate cycle (TCA cycle, Krebs cycle) is an important aerobic pathway for the final steps of the oxidation of carbohydrates and fatty acids. The cycle starts with acetyl-CoA, the activated form of acetate, derived from glycolysis and pyruvate oxidation for carbohydrates and from beta oxidation of fatty acids. The two-carbon acetyl group in acetyl-CoA is transferred to the four-carbon compound of oxaloacetate to form the six-carbon compound of citrate. In a series of reactions two carbons in citrate are oxidized to CO2 and the reaction pathway supplies NADH for use in the oxidative phosphorylation and other metabolic processes. The pathway also supplies important precursor metabolites including 2-oxoglutarate. At the end of the cycle the remaining four-carbon part is transformed back to oxaloacetate. According to the genome sequence data, many organisms seem to lack genes for the full cycle, but contain genes for specific segments.

Citrate cycle (TCA cycle, Krebs cycle) (module M00009, complete in this genome)
(1) Acetyl-CoA + Oxaloacetate <=> Citrate. Citrate + CoA <=> Acetyl-CoA + H2O + Oxaloacetate (R00351, EC 2.3.3.1). Catalysed by citrate synthase: NAL212_1783.
(2) Citrate <=> Isocitrate. Citrate <=> cis-Aconitate + H2O (R01325, EC 4.2.1.3). Catalysed by aconitate hydratase A / 2-methylisocitrate dehydratase: NAL212_2041. Then: Isocitrate <=> cis-Aconitate + H2O (R01900, EC 4.2.1.3). Catalysed by aconitate hydratase A / 2-methylisocitrate dehydratase: NAL212_2041. Alternatively: Citrate <=> Isocitrate (R01324, EC 4.2.1.3). Catalysed by aconitate hydratase A / 2-methylisocitrate dehydratase: NAL212_2041.
(3) Isocitrate => 2-Oxoglutarate. Isocitrate + NADP+ <=> Oxalosuccinate + NADPH + H+ (R01899, EC 1.1.1.42). Catalysed by isocitrate dehydrogenase: NAL212_0655. Then: Oxalosuccinate <=> 2-Oxoglutarate + CO2 (R00268, EC 1.1.1.42). Catalysed by isocitrate dehydrogenase: NAL212_0655. Alternatively: Isocitrate + NADP+ <=> 2-Oxoglutarate + CO2 + NADPH + H+ (R00267, EC 1.1.1.42). Catalysed by isocitrate dehydrogenase: NAL212_0655.
(4) 2-Oxoglutarate + Enzyme N6-(lipoyl)lysine => [Dihydrolipoyllysine-residue succinyltransferase] S-succinyldihydrolipoyllysine. 2-Oxoglutarate + Thiamin diphosphate <=> 3-Carboxy-1-hydroxypropyl-ThPP + CO2 (R00621, EC 1.2.4.2). Catalysed by 2-oxoglutarate dehydrogenase E1 component: NAL212_1782. Then: 3-Carboxy-1-hydroxypropyl-ThPP + Enzyme N6-(lipoyl)lysine <=> [Dihydrolipoyllysine-residue succinyltransferase] S-succinyldihydrolipoyllysine + Thiamin diphosphate (R03316, EC 1.2.4.2). Catalysed by 2-oxoglutarate dehydrogenase E1 component: NAL212_1782. Alternatively: 2-Oxoglutarate + Enzyme N6-(lipoyl)lysine <=> [Dihydrolipoyllysine-residue succinyltransferase] S-succinyldihydrolipoyllysine + CO2 (R01700, EC 1.2.4.2). Catalysed by 2-oxoglutarate dehydrogenase E1 component: NAL212_1782.
(5) [Dihydrolipoyllysine-residue succinyltransferase] S-succinyldihydrolipoyllysine <=> Succinyl-CoA + Enzyme N6-(dihydrolipoyl)lysine. Succinyl-CoA + Enzyme N6-(dihydrolipoyl)lysine <=> CoA + [Dihydrolipoyllysine-residue succinyltransferase] S-succinyldihydrolipoyllysine (R02570, EC 2.3.1.61). Catalysed by 2-oxoglutarate dehydrogenase E2 component (dihydrolipoamide succinyltransferase): NAL212_1781.
(6) Enzyme N6-(dihydrolipoyl)lysine <=> Enzyme N6-(lipoyl)lysine. Enzyme N6-(dihydrolipoyl)lysine + NAD+ <=> Enzyme N6-(lipoyl)lysine + NADH + H+ (R07618, EC 1.8.1.4). Catalysed by dihydrolipoyl dehydrogenase: NAL212_1335, NAL212_1028, NAL212_1391.
(7) Succinyl-CoA <=> Succinate. ATP + Succinate + CoA <=> ADP + Orthophosphate + Succinyl-CoA (R00405, EC 6.2.1.5). Catalysed by succinyl-CoA synthetase alpha subunit: NAL212_1322; succinyl-CoA synthetase beta subunit: NAL212_1323.
(8) Succinate <=> Fumarate. Quinone + Succinate <=> Hydroquinone + Fumarate (R02164, EC 1.3.5.1). Catalysed by succinate dehydrogenase flavoprotein subunit: NAL212_2000; succinate dehydrogenase iron-sulfur subunit: NAL212_1785; succinate dehydrogenase cytochrome b subunit: NAL212_2002; succinate dehydrogenase membrane anchor subunit: NAL212_2001.
(9) Fumarate <=> (S)-Malate. (S)-Malate <=> Fumarate + H2O (R01082, EC 4.2.1.2). Catalysed by fumarate hydratase, class II: NAL212_2499.
(10) (S)-Malate <=> Oxaloacetate. (S)-Malate + NAD+ <=> Oxaloacetate + NADH + H+ (R00342, EC 1.1.1.37). Catalysed by malate dehydrogenase: NAL212_2821.

Pyruvate oxidation, pyruvate => acetyl-CoA (module M00307, complete in this genome)
(1) Pyruvate + Thiamin diphosphate => 2-(alpha-Hydroxyethyl)thiamine diphosphate. Pyruvate + Thiamin diphosphate <=> 2-(alpha-Hydroxyethyl)thiamine diphosphate + CO2 (R00014, EC 1.2.4.1). Catalysed by pyruvate dehydrogenase E1 component: NAL212_1580.
(2) 2-(alpha-Hydroxyethyl)thiamine diphosphate + Enzyme N6-(lipoyl)lysine <=> [Dihydrolipoyllysine-residue acetyltransferase] S-acetyldihydrolipoyllysine + Thiamin diphosphate (R03270, EC 1.2.4.1). Catalysed by pyruvate dehydrogenase E1 component: NAL212_1580.
(3) [Dihydrolipoyllysine-residue acetyltransferase] S-acetyldihydrolipoyllysine <=> Acetyl-CoA + Enzyme N6-(dihydrolipoyl)lysine. Acetyl-CoA + Enzyme N6-(dihydrolipoyl)lysine <=> CoA + [Dihydrolipoyllysine-residue acetyltransferase] S-acetyldihydrolipoyllysine (R02569, EC 2.3.1.12). Catalysed by pyruvate dehydrogenase E2 component (dihydrolipoyllysine-residue acetyltransferase): NAL212_1581.
- Alternative to steps 1-3: Pyruvate => Acetyl-CoA. Pyruvate + CoA + NAD+ <=> Acetyl-CoA + CO2 + NADH + H+ (R00209, EC 1.2.1.104). Catalysed by pyruvate dehydrogenase E1 component: NAL212_1580; dihydrolipoyl dehydrogenase: NAL212_1335, NAL212_1028, NAL212_1391; pyruvate dehydrogenase E2 component (dihydrolipoyllysine-residue acetyltransferase): NAL212_1581.
(4) Enzyme N6-(dihydrolipoyl)lysine <=> Enzyme N6-(lipoyl)lysine. Reaction R07618 (NAL212_1335, NAL212_1028, NAL212_1391), as in step 6 of module M00009.

Further reactions
- Pyruvate => Oxaloacetate. ATP + Pyruvate + HCO3- <=> ADP + Orthophosphate + Oxaloacetate (R00344, EC 6.4.1.1). Catalysed by pyruvate carboxylase subunit A: NAL212_1106; pyruvate carboxylase subunit B: NAL212_1105.

Compounds on the reference map, across all species
Pyruvate; Acetyl-CoA; 2-Oxoglutarate; Oxaloacetate; Succinate; Thiamin diphosphate; Phosphoenolpyruvate; Succinyl-CoA; Fumarate; (S)-Malate; Citrate; Isocitrate; cis-Aconitate; 2-(alpha-Hydroxyethyl)thiamine diphosphate; Oxalosuccinate; 3-Carboxy-1-hydroxypropyl-ThPP; Enzyme N6-(lipoyl)lysine; Enzyme N6-(dihydrolipoyl)lysine; [Dihydrolipoyllysine-residue succinyltransferase] S-succinyldihydrolipoyllysine; [Dihydrolipoyllysine-residue acetyltransferase] S-acetyldihydrolipoyllysine

Modules complete in this genome
- Citrate cycle, first carbon oxidation, oxaloacetate => 2-oxoglutarate (M00010)
- Citrate cycle, second carbon oxidation, 2-oxoglutarate => oxaloacetate (M00011)
- Citrate cycle (TCA cycle, Krebs cycle) (M00009)
- Pyruvate oxidation, pyruvate => acetyl-CoA (M00307)

Related pathways
- Glycolysis / Gluconeogenesis; Ascorbate and aldarate metabolism; Fatty acid biosynthesis; Fatty acid degradation; Oxidative phosphorylation; Arginine biosynthesis; Alanine, aspartate and glutamate metabolism; Valine, leucine and isoleucine degradation; Tyrosine metabolism; D-Amino acid metabolism; Glyoxylate and dicarboxylate metabolism
